Base excision repair - Methylobacterium radiodurans
KEGG pathway meti03410
Organism: Methylobacterium radiodurans (Prokaryotes > Bacteria > Alphaproteobacteria > Methylobacterium)
The steps and any description are KEGG's general ones. This genome's genes are matched to them by orthology.
Class: Genetic Information Processing > Replication and repair

[Genes]
* nth (DK427_01630): endonuclease III [K10773; EC 3.2.2.-, 4.2.99.18]
* DK427_21365: Fe-S cluster assembly protein HesB [K10773; EC 3.2.2.-, 4.2.99.18]
* DK427_21780: uracil-DNA glycosylase [K03648; EC 3.2.2.27]
* mutY (DK427_07195): A/G-specific adenine glycosylase [K03575; EC 3.2.2.31]
* DK427_00750: DNA-3-methyladenine glycosylase [K03652; EC 3.2.2.21]
* DK427_24540: DNA-formamidopyrimidine glycosylase [K10563; EC 3.2.2.23, 4.2.99.18]
* DK427_00540: Fe-S cluster assembly protein HesB [K01247; EC 3.2.2.21]
* DK427_24590: DNA-3-methyladenine glycosylase I [K01246; EC 3.2.2.20]
* DK427_01010: uracil-DNA glycosylase [K21929; EC 3.2.2.27]
* DK427_25195: uracil-DNA glycosylase [K21929; EC 3.2.2.27]
* DK427_16375: uracil-DNA glycosylase [K21929; EC 3.2.2.27]
* xth (DK427_18930): exodeoxyribonuclease III [K01142; EC 3.1.11.2]
* xth (DK427_16220): exodeoxyribonuclease III [K01142; EC 3.1.11.2]
* DK427_09285: DNA polymerase I [K02335; EC 2.7.7.7]
* recJ (DK427_11855): single-stranded-DNA-specific exonuclease RecJ [K07462; EC 3.1.-.-]
* DK427_22905: DNA ligase (NAD(+)) LigA [K01972; EC 6.5.1.2]
